Acarbose and validamycin biosynthesis - Orrella marina
KEGG pathway boz00525
Organism: Orrella marina (Prokaryotes > Bacteria > Betaproteobacteria > Orrella)
Genes are placed on KEGG's reference pathway by orthology. The organism may not use every step.
Class: Metabolism > Biosynthesis of other secondary metabolites

Reactions
D-Glucose 1-phosphate => dTDP-glucose. dTTP + D-Glucose 1-phosphate <=> Diphosphate + dTDP-glucose (R02328, EC 2.7.7.24). Catalysed by glucose-1-phosphate thymidylyltransferase: rfbA (DBV39_16195).
dTDP-glucose => dTDP-4-oxo-6-deoxy-D-glucose. dTDP-glucose <=> dTDP-4-oxo-6-deoxy-D-glucose + H2O (R06513, EC 4.2.1.46). Catalysed by dTDP-glucose 4,6-dehydratase: rfbB (DBV39_16200).
